AGORA2 Leptotrichia buccalis C 1013 b: Vitamin B12 metabolism
Organism: Leptotrichia buccalis C 1013 b
30 reactions and 29 genes.
Reactions are grouped by the subsystem they have in other AGORA2 strains.

1. adenosylcobinamide-phosphate synthase, EC 6.3.1.10
   adenosyl-cobyric acid + 1-Aminopropan-2-ol + ATP → Adenosyl cobinamide + ADP + H+ + phosphate  (cytoplasm)
   Genes: 523794.5.485_35.peg

2. Adenosyl cobinamide kinase, EC 2.7.1.156
   Adenosyl cobinamide + ATP → Adenosyl cobinamide phosphate + ADP + H+  (cytoplasm)
   Genes: g.1972.peg.1623

3. Adenosyl cobinamide phosphate guanyltransferase, EC 2.7.1.156
   Adenosyl cobinamide phosphate + GTP + H+ → Adenosine-GDP-cobinamide + Diphosphate  (cytoplasm)
   Genes: 523794.5.485_35.peg

4. Adenosylcobalamin 5-phosphate synthase, EC 3.1.3.73
   Adenosine-GDP-cobinamide + N1-(alpha-D-ribosyl)-5,6-dimethylbenzimidazole → Adenosylcobalamin + GMP + H+  (cytoplasm)
   Genes: 523794.5.53_37.peg

5. Adenosyl cobinamide kinase (GTP), EC 2.7.1.156
   Adenosyl cobinamide + GTP → Adenosyl cobinamide phosphate + GDP + H+  (cytoplasm)
   Genes: g.1972.peg.1623

6. Cobinamide adenyltransferase, EC 2.5.1.17
   ATP + Cobinamide + H+ ⇌ Adenosyl cobinamide + triphosphate(5-)  (cytoplasm)

7. Precorrin-5 C1-methyltransferase, step 2
   S-Adenosyl-L-methionine + Cobalt-precorrin-5b → S-Adenosyl-L-homocysteine + cobalt-precorrin 6  (cytoplasm)
   Genes: 523794.5.98_13.peg

8. S adenosyl L methionine precorrin 1 C methyltransferase
   S-Adenosyl-L-methionine + Precorrin 1 ⇌ S-Adenosyl-L-homocysteine + dihydrosirohydrochlorin  (cytoplasm)
   Genes: g.1972.peg.1876

9. S adenosyl L methionine uroporphyrinogen III C methyltransferase
   S-Adenosyl-L-methionine + Uroporphyrinogen III ⇌ S-Adenosyl-L-homocysteine + H+ + Precorrin 1  (cytoplasm)
   Genes: g.1972.peg.1876

10. sirohydrochlorin cobaltochelatase, EC 4.99.1.3
   Co2+ + dihydrosirohydrochlorin → cobalt-precorrin 2 + 3 H+  (cytoplasm)
   Genes: 523794.5.peg.116 or 523794.5.peg.22

11. precorrin-2 C20-methyltransferase, EC 2.1.1.130
   S-Adenosyl-L-methionine + cobalt-precorrin 2 → S-Adenosyl-L-homocysteine + cobalt-precorrin 3 + H+  (cytoplasm)
   Genes: 523794.5.101.peg

12. precorrin-3B C17-methyltransferase, EC 2.1.1.131
   S-Adenosyl-L-methionine + cobalt-precorrin 3 → S-Adenosyl-L-homocysteine + cobalt-precorrin 4  (cytoplasm)
   Genes: 523794.5.109_9.peg or 523794.5.427_9.peg or 523794.5.428_9.peg

13. sirohydrochlorin dehydrogenase (NAD), EC 1.3.1.76, 2.1.1.107
   dihydrosirohydrochlorin + NAD+ → H+ + NADH + sirohydrochlorin  (cytoplasm)
   Genes: 523794.5.2001_1.peg or 523794.5.28_2.peg

14. sirohydrochlorin cobaltochelatase, irreversible, EC 4.99.1.3
   Co2+ + sirohydrochlorin → cobalt-precorrin 2 + H+  (cytoplasm)
   Genes: 523794.5.116_3.peg or 523794.5.22_3.peg

15. sirohydrochlorin ferrochelatase, EC 2.1.1.107, 1.3.1.76, 4.99.1.4
   Fe2+ + sirohydrochlorin → 3 H+ + Siroheme  (cytoplasm)
   Genes: g.1972.peg.8 or g.1972.peg.1492

16. precorrin-6A reductase, EC 1.3.1.54
   cobalt-precorrin 6 + H+ + NADPH → cobalt-dihydro-precorrin 6 + NADP+  (cytoplasm)
   Genes: 523794.5.273_15.peg

17. precorrin-6Y C5,15-methyltransferase (decarboxylating), EC 2.1.1.132
   2 S-Adenosyl-L-methionine + cobalt-dihydro-precorrin 6 → 2 S-Adenosyl-L-homocysteine + CO2 + cobalt-precorrin 8 + H+  (cytoplasm)
   Genes: 523794.5.522_21.peg

18. precorrin-8X methylmutase, EC 5.4.1.2
   cobalt-precorrin 8 ⇌ Cobyrinate  (cytoplasm)
   Genes: 523794.5.97_24.peg

19. Cob(II)yrinate a,c-diamide synthase (glutamine-hydrolysing), EC 6.3.1.-
   2 ATP + Cobyrinate + 2 L-glutamine + H2O → 2 ADP + Cob(II)yrinate a,c diamide + 2 L-glutamate + H+ + Diphosphate  (cytoplasm)
   Genes: 523794.5.96_27.peg

20. cob(II)yrinic acid a,c-diamide reductase, EC 1.16.8.1
   2 Cob(II)yrinate a,c diamide + NADH → 2 Cob(I)yrinate a,c diamide + H+ + NAD+  (cytoplasm)
   Genes: 523794.5.peg.1591 or 523794.5.peg.75

21. cob(I)yrinic acid a,c-diamide adenosyltransferase, EC 2.5.1.17
   ATP + Cob(I)yrinate a,c diamide + H+ → Adenosyl cobyrinate diamide + triphosphate(5-)  (cytoplasm)
   Genes: 523794.5.1591_31.peg or 523794.5.75_31.peg

22. precorrin-3B C17-methyltransferase, EC 2.1.1.131
   S-Adenosyl-L-methionine + Precorrin 3B → S-Adenosyl-L-homocysteine + 3 H+ + Precorrin 4  (cytoplasm)
   Genes: 523794.5.109_9.peg or 523794.5.427_9.peg or 523794.5.428_9.peg

23. precorrin-4 C11-methyltransferase, EC 2.1.1.133
   S-Adenosyl-L-methionine + Precorrin 4 → S-Adenosyl-L-homocysteine + H+ + Precorrin 5  (cytoplasm)
   Genes: 523794.5.109_9.peg

24. precorrin-6A reductase, EC 1.3.1.54
   H+ + NADPH + Precorrin 6A → NADP+ + Precorrin 6B  (cytoplasm)
   Genes: 523794.5.273_15.peg

25. precorrin-6Y C5,15-methyltransferase (decarboxylating), EC 2.1.1.132
   2 S-Adenosyl-L-methionine + Precorrin 6B → 2 S-Adenosyl-L-homocysteine + CO2 + 2 H+ + Precorrin 8  (cytoplasm)
   Genes: 523794.5.421.peg

26. precorrin-8X methylmutase, EC 5.4.1.2
   H+ + Precorrin 8 → Hydrogenobyrinate  (cytoplasm)
   Genes: 523794.5.97_24.peg

27. Hydrogenobyrinate  <=> Hydrogenobyrinate a,c diamide, EC 6.3.5.9, 6.3.5.11
   2 ATP + 2 L-glutamine + H2O + Hydrogenobyrinate → 2 ADP + 2 L-glutamate + H+ + Hydrogenobyrinate a,c diamide + Diphosphate  (cytoplasm)
   Genes: 523794.5.96_27.peg

28. alpha-ribazole 5-phosphate phosphatase, EC 3.1.3.-
   N1-(5-Phospho-alpha-D-ribosyl)-5,6-dimethylbenzimidazole + H2O → phosphate + N1-(alpha-D-ribosyl)-5,6-dimethylbenzimidazole  (cytoplasm)
   Genes: g.1972.peg.1730

29. threonine-phosphate decarboxylase, EC 4.1.1.81
   H+ + L-Threonine O-3-phosphate → D-1-Aminopropan-2-ol O-phosphate + CO2  (cytoplasm)
   Genes: 523794.5.41.peg

30. adenosylcobinamide-phosphate synthase, EC 6.3.1.10
   adenosyl-cobyric acid + D-1-Aminopropan-2-ol O-phosphate + ATP → Adenosyl cobinamide phosphate + ADP + H+ + phosphate  (cytoplasm)
   Genes: 523794.5.42.peg